Phospholipid metabolism in Pseudomonas abyssi

Class: Lipid metabolism. Proteins placed by automatic annotation (unreviewed entries).

Member: acyl phosphate:glycerol-3-phosphate acyltransferase (EC 2.3.1.275). Genes: plsY (CNQ84_08045, A0A2A3MIC1)
  an acyl phosphate + sn-glycerol 3-phosphate = a 1-acyl-sn-glycero-3-phosphate + phosphate [RHEA:34075]
Member: phosphate acyltransferase (EC 2.3.1.274). Genes: plsX (CNQ84_09675, A0A2A3MHX2), plsX (ASB58_04945, A0A395R9B1)
  a fatty acyl-[ACP] + phosphate = an acyl phosphate + holo-[ACP] [RHEA:42292]
Other members. Genes: plsY (ASB58_14630, A0ACD6B3L9)
